MapMan bin: Protein biosynthesis > ribosome biogenesis > large ribosomal subunit (LSU) > LSU processome > pre-60S ribosomal subunit nuclear export > ATP-dependent export factor (MDN1)
Species: Triticum aestivum
Database: MapMan bin assignment (PLAZA 5.0)
Identifier: 17.1.2.2.2.4
Parent bin: Protein biosynthesis > ribosome biogenesis > large ribosomal subunit (LSU) > LSU processome > pre-60S ribosomal subunit nuclear export

Genes assigned to this bin (3):
- LOC123180955 (midasin)
- LOC123044699 (midasin)
- LOC123119599 (midasin)
